Organism: Sphingorhabdus wooponensis. Proteins placed by automatic annotation (unreviewed entries).

Sub-pathway: phenylpyruvate from prephenate
Step 1 of 1: prephenate dehydratase (EC 4.2.1.51). Genes: D7D48_06865 (A0A3R8RDM6)
  prephenate + H(+) = 3-phenylpyruvate + CO2 + H2O [RHEA:21648]

Pathway: L-phenylalanine biosynthesis (amino-acid biosynthesis) in Sphingorhabdus wooponensis.
